Galactose metabolism in unclassified Faecalibacterium (metagenomic species pangenome msp_0690)
Subsystem of Gut microbiome atlas model msp_0690, a genome-scale metabolic model of unclassified Faecalibacterium (metagenomic species pangenome msp_0690). It holds 14 reactions.
The model file names no subsystems; reactions are grouped by the subsystem or pathway that their identifiers have in BiGG, VMH, KEGG or MetaCyc, so a group may be only a fragment of its pathway.

1. UDPglucose 4-epimerase (rxn00214), EC 5.1.3.2
   UDP-glucose <=> UDP-galactose  (cytosol)

2. UDP-D-galactopyranose furanomutase (rxn00358), EC 5.4.99.9
   UDP-galactose <=> UDP-D-galacto-1,4-furanose  (cytosol)

3. UDPglucose:alpha-D-galactose-1-phosphate uridylyltransferase (rxn00701), EC 2.7.7.12
   UDP-glucose + D-Galactose 1-phosphate <=> UDP-galactose + Glucose-1-phosphate  (cytosol)

4. alpha-D-Glucoside glucohydrolase (rxn00575), EC 3.2.1.20, 3.2.1.26, 3.2.1.48
   H2O + Sucrose => D-Glucose + D-Fructose  (cytosol)

5. ATP:D-galactose 1-phosphotransferase (rxn00808), EC 2.7.1.6
   ATP + Galactose => ADP + D-Galactose 1-phosphate  (cytosol)

6. Raffinose fructohydrolase (rxn01737), EC 3.2.1.26
   H2O + Melitose => D-Fructose + Melibiose  (cytosol)

7. D-Galactose 6-phosphate ketol-isomerase (rxn02318), EC 5.3.1.26
   6-Phospho-D-galactose <=> D-Tagatose 6-phosphate  (cytosol)

8. ATP:D-tagatose-6-phosphate 1-phosphotransferase (rxn02314), EC 2.7.1.11, 2.7.1.144, 2.7.1.145, 2.7.1.56
   ATP + D-Tagatose 6-phosphate => ADP + D-Tagatose 1,6-biphosphate  (cytosol)

9. D-Tagatose 1,6-bisphosphate triosephosphate lyase (rxn00787), EC 4.1.2.40
   D-Tagatose 1,6-biphosphate <=> Glycerone-phosphate + Glyceraldehyde3-phosphate  (cytosol)

10. ITP:D-Tagatose 6-phosphate 1-phosphotransferase (rxn02317), EC 2.7.1.11
   ITP + D-Tagatose 6-phosphate <=> IDP + D-Tagatose 1,6-biphosphate  (cytosol)

11. CTP:D-Tagatose 6-phosphate 1-phosphotransferase (rxn02315), EC 2.7.1.11
   CTP + D-Tagatose 6-phosphate => CDP + D-Tagatose 1,6-biphosphate  (cytosol)

12. UTP:D-Tagatose 6-phosphate 1-phosphotransferase (rxn02316), EC 2.7.1.11
   UTP + D-Tagatose 6-phosphate => UDP + D-Tagatose 1,6-biphosphate  (cytosol)

13. Stachyose fructohydrolase (rxn02597), EC 3.2.1.26
   H2O + Stachyose => D-Fructose + Manninotriose  (cytosol)

14. Protein-N(pai)-phosphohistidine:N-Acetyl-D-galactosamine (rxn11878), EC 2.7.1.69
   H+ + N-Acetyl-D-chondrosamine + Protein N-pros-phosphohistidine => N-Acetyl-D-galactosamine 6-phosphate + Protein histidine  (cytosol)